Regulon: Thhalv10011634m.g targets
Species: Eutrema salsugineum
Database: PlantRegMap
Method: promoter motif matches that lie in conserved elements or pass the FunTFBS conservation filter

Targets with a functional binding site (FunTFBS) (24):
Thhalv10018227m.g Thhalv10003134m.g Thhalv10019666m.g Thhalv10020889m.g Thhalv10006715m.g Thhalv10016276m.g Thhalv10004556m.g Thhalv10003911m.g Thhalv10020950m.g Thhalv10020304m.g Thhalv10004104m.g Thhalv10028705m.g Thhalv10019228m.g Thhalv10028558m.g Thhalv10025941m.g Thhalv10008567m.g Thhalv10006497m.g Thhalv10005461m.g Thhalv10016923m.g Thhalv10023466m.g Thhalv10025576m.g Thhalv10005037m.g Thhalv10015779m.g Thhalv10005872m.g

Targets with a motif in a conserved element (82):
Thhalv10001020m.g, Thhalv10001383m.g, Thhalv10001739m.g, Thhalv10002529m.g, Thhalv10002669m.g, Thhalv10003387m.g, Thhalv10003429m.g, Thhalv10003599m.g, Thhalv10003687m.g, Thhalv10003785m.g, Thhalv10004214m.g, Thhalv10004724m.g, Thhalv10004818m.g, Thhalv10005131m.g, Thhalv10005132m.g, Thhalv10005791m.g, Thhalv10006054m.g, Thhalv10006346m.g, Thhalv10006622m.g, Thhalv10006721m.g, Thhalv10007149m.g, Thhalv10007328m.g, Thhalv10007867m.g, Thhalv10008090m.g, Thhalv10008294m.g,
Thhalv10008423m.g, Thhalv10008437m.g, Thhalv10008599m.g, Thhalv10008620m.g, Thhalv10008995m.g, Thhalv10009025m.g, Thhalv10009410m.g, Thhalv10009734m.g, Thhalv10010496m.g, Thhalv10010527m.g, Thhalv10012207m.g, Thhalv10012421m.g, Thhalv10013413m.g, Thhalv10013540m.g, Thhalv10013892m.g, Thhalv10014325m.g, Thhalv10014695m.g, Thhalv10014925m.g, Thhalv10015278m.g, Thhalv10015421m.g, Thhalv10015909m.g, Thhalv10015922m.g, Thhalv10016594m.g, Thhalv10016651m.g, Thhalv10016802m.g,
Thhalv10016979m.g, Thhalv10017372m.g, Thhalv10017599m.g, Thhalv10017874m.g, Thhalv10018180m.g, Thhalv10018208m.g, Thhalv10018544m.g, Thhalv10018683m.g, Thhalv10019037m.g, Thhalv10019142m.g, Thhalv10019665m.g, Thhalv10019693m.g, Thhalv10020555m.g, Thhalv10020757m.g, Thhalv10020879m.g, Thhalv10021689m.g, Thhalv10021933m.g, Thhalv10022019m.g, Thhalv10022452m.g, Thhalv10024372m.g, Thhalv10024929m.g, Thhalv10025116m.g, Thhalv10025119m.g, Thhalv10025487m.g, Thhalv10025686m.g,
Thhalv10025847m.g, Thhalv10026094m.g, Thhalv10026855m.g, Thhalv10026877m.g, Thhalv10027160m.g, Thhalv10027630m.g, Thhalv10028663m.g
